Cholesterol biosynthesis in Euroglyphus maynei

Class: Steroid biosynthesis. Proteins placed by automatic annotation (unreviewed entries).

Member: 7-dehydrocholesterol reductase (EC 1.3.1.21). Genes: BLA29_007659 (A0A1Y3ATN2)
  cholesterol + NADP(+) = 7-dehydrocholesterol + NADPH + H(+) [RHEA:23984]
  7-dehydrodesmosterol + NADPH + H(+) = desmosterol + NADP(+) [RHEA:46740]
